fatty acid beta-oxidation V (unsaturated, odd number, di-isomerase-dependent)

Organism: Aquilegia coerulea
Source: AcoeruleaCyc enzyme list, placed on PMN pathways by enzyme name (computationally predicted pathway/genome database)

Reactions in order:
1. a (5Z)-alkan-5-enoyl-CoA + dioxygen => a (2E,5Z)-alka-2,5-dienoyl-CoA + hydrogen peroxide (EC 1.3.3.6; RXN-12518)
   enzyme: fatty-acyl coenzyme A oxidase, encoded by Aqcoe3G275600
2. a (2E,5Z)-alka-2,5-dienoyl-CoA <=> a (3E,5Z)-alka-3,5-dienoyl-CoA (EC 5.3.3.8; RXN-12519)
   no enzyme is linked to this step in the database
3. a (3E,5Z)-alka-3,5-dienoyl-CoA => a (2E,4E)-2,4-dienoyl-CoA (EC 5.3.3.21; RXN-12520)
   enzyme: Delta3,5-Delta2,4-dienoyl-CoA isomerase, encoded by Aqcoe5G345000
4. a (2E,4E)-2,4-dienoyl-CoA + NADPH => a (3E)-3-enoyl-CoA + NADP+ (EC 1.3.1.34; RXN-12521)
   no enzyme is linked to this step in the database
5. a (3E)-3-enoyl-CoA <=> a (2E)-2-enoyl-CoA (EC 5.3.3.8; RXN-7836)
   enzyme: enoyl-CoA isomerase, encoded by Aqcoe5G090700, Aqcoe4G035700, Aqcoe7G223300, Aqcoe7G169400, Aqcoe7G380800, Aqcoe7G169500, Aqcoe7G178900, Aqcoe1G237600, Aqcoe1G233100

Genes (11): Aqcoe3G275600, Aqcoe5G345000, Aqcoe5G090700, Aqcoe4G035700, Aqcoe7G223300, Aqcoe7G169400, Aqcoe7G380800, Aqcoe7G169500, Aqcoe7G178900, Aqcoe1G237600, Aqcoe1G233100

Identifier: PWY-6837
Pathway class: Fatty Acid Degradation
Linked pathways: a (2E)-2-enoyl-CoA -> fatty acid β-oxidation (peroxisome); a (5Z)-alkan-5-enoyl-CoA -> fatty acid β-oxidation (peroxisome)
Evidence in the reference record: computational

Summary (from the reference record of this pathway):
This is an alternative degradation route of fatty acids with cis-double bonds on odd-number carbons, for example, oleate, that was proposed after the identification of a delta3,5-delta2,4-dienoyl-CoA isomerase from yeast [PMID 10455114]. The physiological role of the yeast DCI1 however remains unclear since yeast mutants with a deletion in DCI1 showed no deficiency in utilization of oleate [PMID 10455114]. Later, this pathway was thought to be present in Arabidopsis based on the identification of the Arabidopsis DCI1 [PMID 16040662, 17434787]. No genetics data are available for the Arabidopsis DCI1 thus its physiological role in fatty acid degradation is still unclear. In this pathway, unsaturated fatty acids with cis-double bonds on odd-number carbons (i.e. a double bond on the 9th position in the case of oleate) are converted to cis-5-enoyl-CoA after two rounds of core beta oxidation cycle. Instead of continuing for another round of core beta-oxidation cycle which would yield cis-3-enoyl-CoA to enter fatty acid β-oxidation III (unsaturated, odd number), cis-5-enoyl-CoA once being oxidized to trans-2,cis-5-dienoyl-CoA exits the core beta oxidation. It is converted to trans-3,cis-5-dienoyl-CoA by delta3,delta2-enoyl-CoA isomerase. Trans-3,cis-5-dienoyl-CoA is then converted by the di-isomerase delta3,5-delta2,4-dienoyl-CoA isomerase to trans-2,trans-4-dienoyl-CoA. The latter is further converted to trans-3-enoyl-CoA by 2,4-dienoyl-CoA reductase. Finally, trans-3-enoyl-CoA is converted to trans-2-enoyl-CoA to reenter core beta oxidation for complete degradation.
